Malonyl-CoA biosynthesis in Kouleothrix aurantiaca

Class: Lipid metabolism. Proteins placed by automatic annotation (unreviewed entries).

Sub-pathway: malonyl-CoA from acetyl-CoA
Step 1 of 1: acetyl-CoA carboxytransferase (EC 2.1.3.15). Genes: SE17_23500 (A0A0P9DLY9)
  N(6)-carboxybiotinyl-L-lysyl-[protein] + acetyl-CoA = N(6)-biotinyl-L-lysyl-[protein] + malonyl-CoA [RHEA:54728]
